Organism: Halococcoides cellulosivorans HArcel1T, genome GCF_003058365.1 (Euryarchaeota); 6 of 6 orthologous groups of one pathway present.

- GdhA, Glutamate dehydrogenase (COG0334; EC 1.4.1.2;EC 1.4.1.4): HARCEL1_RS06080 (WP_108381668.1, 417 aa)
- GlnA, Glutamine synthetase (COG0174; EC 6.3.1.2): HARCEL1_RS00110 (WP_108380602.1, 456 aa)
- GltB1, Glutamate synthase domain 1 (COG0067; EC 1.4.1.13): HARCEL1_RS03095 (WP_108381140.1, 1504 aa)
- GltB2, Glutamate synthase domain 2 (COG0069; EC 1.4.1.13): HARCEL1_RS03095 (WP_108381140.1, 1504 aa), HARCEL1_RS11100 (WP_108383532.1, 556 aa)
- GltB3, Glutamate synthase domain 3 (COG0070; EC 1.4.1.13): HARCEL1_RS03095 (WP_108381140.1, 1504 aa)
- GltD, NADPH-dependent glutamate synthase small chain (COG0493; EC 1.4.1.13): HARCEL1_RS03100 (WP_108381141.1, 492 aa)

Pathway or system: Glutamine biosynthesis.
